Organism: Rattus norvegicus (translated from human by orthology)
Evidence: text mining, prediction, high-throughput screens or automatic expansion of pathway diagrams; not curated as such by hand

Text-mined or predicted regulation:
1. Transcription factors without a cited paper, each regulates transcription of [this gene product]: A0A8I5ZMQ8 [ENCODE-proximal, PAZAR, DoRothEA confidence D]; A6IQQ6 [ReMap, DoRothEA confidence D]; Elk1 [HOCOMOCO, JASPAR, ReMap, DoRothEA confidence C]; Ets1 [JASPAR, PAZAR, DoRothEA confidence C]; Foxp1, Gata3, Hnf4a [PAZAR, DoRothEA confidence D]

Target: A6J5D8
Identifier: A6J5D8